Sulfur metabolism - Gordonia sihwensis
KEGG pathway gsi00920
Organism: Gordonia sihwensis (Prokaryotes > Bacteria > Actinomycetota > Gordonia)
Genes are placed on KEGG's reference pathway by orthology. The organism may not use every step.
Class: Metabolism > Energy metabolism

[Assimilatory sulfate reduction, sulfate => H2S (module M00176, complete in this genome)]
(1) Sulfate <=> Adenylyl sulfate. ATP + Sulfate <=> Diphosphate + Adenylyl sulfate (R00529, EC 2.7.7.4). Catalysed by bifunctional enzyme CysN/CysC: cysC (P5P27_15695); sulfate adenylyltransferase subunit 1: P5P27_13075; sulfate adenylyltransferase subunit 2: cysD (P5P27_13070), cysD (P5P27_15700).
(2) Adenylyl sulfate => 3'-Phosphoadenylyl sulfate. ATP + Adenylyl sulfate <=> ADP + 3'-Phosphoadenylyl sulfate (R00509, EC 2.7.1.25). Catalysed by bifunctional enzyme CysN/CysC: cysC.
(3) 3'-Phosphoadenylyl sulfate => Sulfite. Thioredoxin + 3'-Phosphoadenylyl sulfate <=> Thioredoxin disulfide + Sulfite + Adenosine 3',5'-bisphosphate (R02021, EC 1.8.4.8). Catalysed by phosphoadenosine phosphosulfate reductase: P5P27_13065.
(4) Sulfite <=> Hydrogen sulfide. Hydrogen sulfide + 3 NADP+ + 3 H2O <=> Sulfite + 3 NADPH + 3 H+ (R00858, EC 1.8.1.2). Catalysed by sulfite reductase (NADPH) flavoprotein alpha-component: P5P27_05825, P5P27_07130. Alternatively: Hydrogen sulfide + 6 Oxidized ferredoxin + 3 H2O <=> Sulfite + 6 Reduced ferredoxin + 6 H+ (R00859, EC 1.8.7.1). Catalysed by sulfite reductase (ferredoxin): P5P27_13060.

[Cysteine biosynthesis, serine => cysteine (module M00021, complete in this genome)]
(1) L-Serine => O-Acetyl-L-serine. L-Serine + Acetyl-CoA <=> O-Acetyl-L-serine + CoA (R00586, EC 2.3.1.30). Catalysed by serine O-acetyltransferase: cysE (P5P27_04920).
(2) O-Acetyl-L-serine + Hydrogen sulfide => L-Cysteine. O-Acetyl-L-serine + Hydrogen sulfide <=> L-Cysteine + Acetate (R00897, EC 2.5.1.47). Catalysed by cysteine synthase: cysK (P5P27_04925), P5P27_01675.

[Further reactions]
  3'-Phosphoadenylyl sulfate => Adenylyl sulfate. 3'-Phosphoadenylyl sulfate + H2O <=> Adenylyl sulfate + Orthophosphate (R00508, EC 3.1.3.7). Catalysed by 3'(2'), 5'-bisphosphate nucleotidase: P5P27_02960; bifunctional oligoribonuclease and PAP phosphatase NrnA: P5P27_07825.
  O-Succinyl-L-homoserine + Hydrogen sulfide => Succinate + L-Homocysteine. O-Succinyl-L-homoserine + Hydrogen sulfide <=> L-Homocysteine + Succinate (R01288, EC 2.5.1.48, 2.5.1.-). Catalysed by cystathionine gamma-synthase: P5P27_04155; O-succinylhomoserine sulfhydrylase: P5P27_16520.
  Hydrogen sulfide => Polysulfide. n Hydrogen sulfide + n Quinone <=> Polysulfide + n Hydroquinone (R10152, EC 1.8.5.4). Catalysed by sulfide:quinone oxidoreductase: P5P27_17610.
  Thiosulfate => Sulfite. Thiosulfate + Cyanide ion <=> Sulfite + Thiocyanate (R01931, EC 2.8.1.1). Catalysed by thiosulfate/3-mercaptopyruvate sulfurtransferase: P5P27_05480, P5P27_15480, P5P27_16925.
  L-Homoserine => O-Succinyl-L-homoserine. Succinyl-CoA + L-Homoserine <=> CoA + O-Succinyl-L-homoserine (R01777, EC 2.3.1.46). Catalysed by homoserine O-acetyltransferase/O-succinyltransferase: P5P27_05120; homoserine O-succinyltransferase/O-acetyltransferase: metA (P5P27_09685).
  Alkanesulfonate => Sulfite. Alkanesulfonate + Reduced FMN + Oxygen <=> Aldehyde + FMN + Sulfite + H2O (R07210, EC 1.14.14.5). Catalysed by FMN reductase: P5P27_14800; alkanesulfonate monooxygenase: P5P27_09595, P5P27_03665.
  Dimethyl sulfone => Methanesulfonic acid. Dimethyl sulfone + 2 Reduced FMN + 2 Oxygen <=> Methanesulfonic acid + Formaldehyde + 2 FMN + 2 H2O (R10203, EC 1.14.14.35). Catalysed by dimethylsulfone monooxygenase: sfnG (P5P27_09610).
  Methanesulfonic acid => Sulfite. Methanesulfonic acid + Reduced FMN + Oxygen <=> FMN + Sulfite + H2O + Formaldehyde (R10206, EC 1.14.14.34, 1.14.14.5). Catalysed by FMN reductase: P5P27_14800; alkanesulfonate monooxygenase: P5P27_09595, P5P27_03665.

[Other genes on the map]
  P5P27_13105: sulfate ABC transporter substrate-binding protein [K23163]
  cysT (P5P27_13100): sulfate ABC transporter permease subunit CysT [K02046]
  cysW (P5P27_13095): sulfate ABC transporter permease subunit CysW [K02047]
  cysA (P5P27_13090): sulfate ABC transporter ATP-binding protein [K02045; EC 7.3.2.3]

[Modules complete in this genome]
  Cysteine biosynthesis, serine => cysteine (M00021)
  Assimilatory sulfate reduction, sulfate => H2S (M00176)
